Exchange and demand reactions in unclassified Ruminococcus (metagenomic species pangenome msp_0322)
Subsystem of Gut microbiome atlas model msp_0322, a genome-scale metabolic model of unclassified Ruminococcus (metagenomic species pangenome msp_0322). It holds 141 reactions.

Boundary reactions, boundary, both ways: Cl-; Cu2+; Mg; Ca2+; H2O; H2; Fe2+; fe3; L-Alanine; L-Arginine; L-Asparagine; L-Aspartate; L-Cysteine; L-Glutamate; L-Glutamine; L-Histidine; L-Isoleucine; L-Leucine; L-Lysine; L-Methionine; L-Phenylalanine; L-Threonine; L-Tryptophan; L-Tyrosine; L-Valine; Glycine; L-Proline; Mn2+; Co2+; Folate; H+; Zn2+; L-Serine.
Boundary reactions, boundary, closed by default: Sulfate; NH3; Nitrite; O2; H2S; Amylotriose; BIOT; Cytidine; Cytosine; D-Alanine; Deoxyguanosine; Deoxyinosine; Deoxyuridine; GLUM; Glycerol; GSH; Guanine; Homocysteine; L-Inositol; Ornithine; PPi; XAN; 5'-Deoxyadenosine; BET; Citrate; Cys-Gly; Glycolaldehyde; Maltohexaose; Methanol; N-Acetyl-D-glucosamine; PM; Putrescine; Sorbitol; Spermidine; Taurine; Thiamin; TRHL; Oxidized glutathione; Adenine; Nicotinamide; D-Glutamate; Nitrate; N-Acetyl-D-mannosamine; Siroheme; Menaquinone 7; 2-Demethylmenaquinone 8; Menaquinone 8; Ubiquinone-8; ABEE; Neu5Ac; Nicotinamide ribonucleotide; 1,2-Diacyl-sn-glycerol dioctadecanoyl; D-Mannitol; L-Fucose; Arabinan; Linolenate; Amylose; Linoleate; Melitose; H2O2; NO; Sulfite; N2.
Boundary reactions, boundary, leaves the system: Biomass; Butyrate; D-Lactate; Ethanol; Formate; Propionate; CO2; Acetate; Succinate; (S,S)-2,3-Butanediol; Acetaldehyde; Choline; Acetoacetate; Formaldehyde; Fumarate; indol; Isovaleric acid.
Boundary reactions, boundary, enters the system: Phosphate; D-Glucose; Adenosine; AMP; Deoxyadenosine; Deoxycytidine; D-Ribose; Heme; HYXN; Inosine; LACT; L-Arabinose; Maltose; Niacin; Pyridoxal; Riboflavin; Sucrose; Thymidine; Uracil; Uridine; D-Arabinose; PAN; D-Fructose; D-Mannose; L-Rhamnose; beta D-Galactose; Starch; Melibiose.